# Glyoxylate and dicarboxylate metabolism - Gracilinema caldarium
KEGG pathway scd00630
Organism: Gracilinema caldarium (Prokaryotes > Bacteria > Spirochaetota > Gracilinema)
Projected from a reference pathway through KEGG orthologs, so not all of it need apply to this organism.
Class: Metabolism > Carbohydrate metabolism

[Reactions]
2-Phosphoglycolate => Glycolate. 2-Phosphoglycolate + H2O <=> Glycolate + Orthophosphate (R01334, EC 3.1.3.18). Catalysed by phosphoglycolate phosphatase: Spica_0173, Spica_0701.
Glyoxylate + L-Glutamate => 2-Oxoglutarate + Glycine. Glycine + 2-Oxoglutarate <=> Glyoxylate + L-Glutamate (R00372, EC 2.6.1.44). Catalysed by alanine-glyoxylate transaminase / serine-glyoxylate transaminase / serine-pyruvate transaminase: Spica_1210.
Glyoxylate => Glycine. L-Alanine + Glyoxylate <=> Pyruvate + Glycine (R00369, EC 2.6.1.44). Catalysed by alanine-glyoxylate transaminase / serine-glyoxylate transaminase / serine-pyruvate transaminase: Spica_1210.
Glycine => L-Serine. 5,10-Methylenetetrahydrofolate + Glycine + H2O <=> Tetrahydrofolate + L-Serine (R00945, EC 2.1.2.1). Catalysed by glycine hydroxymethyltransferase: Spica_0118.
L-Serine + Glyoxylate <=> Hydroxypyruvate + Glycine (R00588, EC 2.6.1.45). Catalysed by alanine-glyoxylate transaminase / serine-glyoxylate transaminase / serine-pyruvate transaminase: Spica_1210.
Glycine => Ammonia. Glycine + Tetrahydrofolate + NAD+ <=> 5,10-Methylenetetrahydrofolate + Ammonia + CO2 + NADH + H+ (R01221, EC 1.4.1.27). Catalysed by glycine cleavage system P protein (glycine dehydrogenase) subunit 1: Spica_2359; glycine cleavage system P protein (glycine dehydrogenase) subunit 2: Spica_2360; dihydrolipoyl dehydrogenase: Spica_1707, Spica_1983; glycine cleavage system T protein (aminomethyltransferase): Spica_2357.
Acetyl-CoA + Oxaloacetate <=> Citrate. Citrate + CoA <=> Acetyl-CoA + H2O + Oxaloacetate (R00351, EC 2.3.3.1, 2.3.3.5). Catalysed by citrate synthase: Spica_1627.
Citrate <=> cis-Aconitate. Citrate <=> cis-Aconitate + H2O (R01325, EC 4.2.1.3). Catalysed by aconitate hydratase: Spica_1089.
cis-Aconitate <=> Isocitrate. Isocitrate <=> cis-Aconitate + H2O (R01900, EC 4.2.1.3). Catalysed by aconitate hydratase: Spica_1089.
L-Glutamate => L-threo-3-Methylaspartate. L-threo-3-Methylaspartate <=> L-Glutamate (R00262, EC 5.4.99.1). Catalysed by methylaspartate mutase sigma subunit: Spica_1656; methylaspartate mutase epsilon subunit: Spica_1658.
L-threo-3-Methylaspartate => Mesaconate. L-threo-3-Methylaspartate <=> Mesaconate + Ammonia (R03696, EC 4.3.1.2). Catalysed by methylaspartate ammonia-lyase: Spica_1659.
L-Glutamate => L-Glutamine. ATP + L-Glutamate + Ammonia <=> ADP + Orthophosphate + L-Glutamine (R00253, EC 6.3.1.2). Catalysed by glutamine synthetase: Spica_1646.
D-Glycerate => 2-Phospho-D-glycerate. D-Glycerate + ATP <=> 2-Phospho-D-glycerate + ADP (R08572, EC 2.7.1.165). Catalysed by glycerate 2-kinase: Spica_0250.
Acetate => Acetyl-CoA. ATP + Acetate + CoA <=> AMP + Diphosphate + Acetyl-CoA (R00235, EC 6.2.1.1). Catalysed by acetyl-CoA synthetase: Spica_2323.
4-Hydroxy-2-oxoglutarate <=> Pyruvate + Glyoxylate (R00470, EC 4.1.3.42). Catalysed by 2-dehydro-3-deoxyphosphogluconate aldolase / (4S)-4-hydroxy-2-oxoglutarate aldolase: Spica_0625.

[Modules complete in this genome]
Glycine cleavage system (M00621)
